Organism: Patagioenas fasciata monilis. Proteins placed by automatic annotation (unreviewed entries).

Sub-pathway: L-glutamate from L-proline
Step 2 of 2: L-glutamate gamma-semialdehyde dehydrogenase (EC 1.2.1.88). Genes: ALDH4A1 (AV530_011394, A0A1V4KP73)
  L-glutamate 5-semialdehyde + NAD(+) + H2O = L-glutamate + NADH + 2 H(+) [RHEA:30235]

Pathway: L-proline degradation into L-glutamate (amino-acid degradation) in Patagioenas fasciata monilis.
